Organism: Nocardioides immobilis. Proteins placed by automatic annotation (unreviewed entries).

Other members. Genes: D0Z08_22755 (A0A417XX00)

Pathway: protein glycosylation (protein modification) in Nocardioides immobilis.
